Organism: Canis lupus familiaris

Ligands in cell-cell communication lists:
CXCL8 (Interleukin-8): listed by ConnectomeDB2025; inferred from the human pair; PMID 32487604

Receptor: GPER1